Pyruvate metabolism in Accumulibacter phosphatis (strain UW-1)
Subsystem of Path2Models BMID000000140997, a genome-scale metabolic model of Accumulibacter phosphatis (strain UW-1). It holds 43 reactions and 93 genes.
The model assigns no subsystems; reactions are grouped by the KEGG pathway of their KEGG reaction, so a group may be only a fragment of its pathway. Arrows are two-way because the pipeline did not curate directions.

1. Acetyl-CoA:acetyl-CoA C-acetyltransferase, EC 2.3.1.16, 2.3.1.9
   CoA + acetoacetyl-CoA(4-) <=> 2 acetyl-CoA(4-)  (intracellular)
   Genes: CAP2UW1_2144 or CAP2UW1_3189 or CAP2UW1_3463

2. acetyl-CoA:enzyme N6-(dihydrolipoyl)lysine S-acetyltransferase, EC 2.3.1.12
   dihydrolipoylprotein + acetyl-CoA(4-) <=> CoA + [Dihydrolipoyllysine-residue acetyltransferase] S-acetyldihydrolipoyllysine  (intracellular)
   Genes: CAP2UW1_1839 or CAP2UW1_1838 or CAP2UW1_1840 or CAP2UW1_2390 or CAP2UW1_4249 or CAP2UW1_2510 or CAP2UW1_2511 or CAP2UW1_2512

3. R03270, EC 1.2.4.1
   H(+) + [Dihydrolipoyllysine-residue acetyltransferase] S-acetyldihydrolipoyllysine + Thiamine diphosphate <=> 2-Hydroxyethyl-ThPP + Enzyme N6-(lipoyl)lysine  (intracellular)
   Genes: CAP2UW1_1838 or CAP2UW1_1839 or CAP2UW1_1840 or CAP2UW1_2390 or CAP2UW1_4249 or CAP2UW1_2510 or CAP2UW1_2511 or CAP2UW1_2512

4. pyruvate:thiamin diphosphate acetaldehydetransferase (decarboxylating), EC 1.2.4.1, 2.2.1.6, 4.1.1.1
   H(+) + H(+) + pyruvate + Thiamine diphosphate <=> CO(2) + 2-Hydroxyethyl-ThPP  (intracellular)
   Genes: CAP2UW1_1838 or CAP2UW1_0275 or CAP2UW1_0276 or CAP2UW1_4119 or CAP2UW1_4120 or CAP2UW1_1839 or CAP2UW1_1840 or CAP2UW1_2390 or CAP2UW1_4249 or CAP2UW1_2510 or CAP2UW1_2511 or CAP2UW1_2512 or MetaCyc_GHXL_1846_MONOMER

5. GTP:oxaloacetate carboxy-lyase (adding GTP;phosphoenolpyruvate-forming), EC 4.1.1.32
   H(+) + oxaloacetate + GTP <=> CO(2) + GDP(2-) + phosphoenolpyruvate  (intracellular)
   Genes: CAP2UW1_0771 or CAP2UW1_1298 or CAP2UW1_1517 or MetaCyc_GHXL_780_MONOMER or MetaCyc_GHXL_1307_MONOMER

6. ITP:oxaloacetate carboxy-lyase (adding ITP; phosphoenolpyruvate-forming), EC 4.1.1.32, 4.1.1.49
   H(+) + CO(2) + phosphoenolpyruvate + IDP <=> ITP(3-) + oxaloacetate  (intracellular)
   Genes: CAP2UW1_0771 or CAP2UW1_1298 or CAP2UW1_1517

7. (S)-malate:NAD+ oxidoreductase, EC 1.1.1.299, 1.1.1.37, 1.1.1.38
   H(+) + NADH(2-) + oxaloacetate <=> NAD(+) + (S)-malate  (intracellular)
   Genes: CAP2UW1_1299 or CAP2UW1_2380 or MetaCyc_GHXL_1308_MONOMER or MetaCyc_GHXL_1716_MONOMER or MetaCyc_GHXL_1945_MONOMER or MetaCyc_GHXL_2404_MONOMER

8. (S)-malate hydro-lyase (fumarate-forming), EC 4.2.1.2
   H2O + fumarate(2-) <=> (S)-malate  (intracellular)
   Genes: CAP2UW1_3757 or MetaCyc_GHXL_3043_MONOMER

9. (S)-Malate:NADP+ oxidoreductase(oxaloacetate-decarboxylating), EC 1.1.1.38, 1.1.1.39, 1.1.1.40, 4.1.1.3
   CO(2) + pyruvate + NADPH <=> NADP(+) + (S)-malate  (intracellular)
   Genes: CAP2UW1_0018 or CAP2UW1_0772 or MetaCyc_GHXL_18_MONOMER or MetaCyc_GHXL_781_MONOMER

10. acetyl-CoA:glyoxylate C-acetyltransferase (thioester-hydrolysing, carboxymethyl-forming), EC 2.3.3.9, 4.1.3.2
   H2O + acetyl-CoA(4-) + glyoxylate <=> H(+) + CoA + (S)-malate  (intracellular)
   Genes: CAP2UW1_3850 or MetaCyc_GHXL_3885_MONOMER

11. (S)-malate:NAD+ oxidoreductase (decarboxylating), EC 1.1.1.38, 1.1.1.39, 1.1.1.40, 4.1.1.3
   NAD(+) + (S)-malate <=> NADH(2-) + CO(2) + pyruvate  (intracellular)
   Genes: CAP2UW1_0018 or CAP2UW1_0772 or MetaCyc_GHXL_18_MONOMER

12. pyruvate:ferredoxin 2-oxidoreductase (CoA-acetylating), EC 1.2.7.-, 1.2.7.1
   H(+) + CO(2) + reduced ferredoxin + acetyl-CoA(4-) <=> CoA + oxidized ferredoxin + pyruvate  (intracellular)
   Genes: CAP2UW1_2510 or CAP2UW1_2511 or CAP2UW1_2512 or CAP2UW1_1838 or CAP2UW1_1839 or CAP2UW1_1840 or CAP2UW1_2390 or CAP2UW1_4249 or MetaCyc_GHXL_2536_MONOMER

13. ATP:pyruvate 2-O-phosphotransferase, EC 2.7.1.40
   pyruvate + ATP <=> H(+) + ADP + phosphoenolpyruvate  (intracellular)
   Genes: CAP2UW1_0821 or CAP2UW1_1860 or CAP2UW1_1890 or CAP2UW1_2107 or MetaCyc_GHXL_830_MONOMER or MetaCyc_GHXL_1868_MONOMER or MetaCyc_GHXL_1899_MONOMER

14. phosphate:oxaloacetate carboxy-lyase (adding phosphate;phosphoenolpyruvate-forming), EC 4.1.1.31
   H(+) + oxaloacetate + phosphate <=> CO(2) + H2O + phosphoenolpyruvate  (intracellular)
   Genes: CAP2UW1_1517 or CAP2UW1_0771 or CAP2UW1_1298

15. oxaloacetate carboxy-lyase (pyruvate-forming), EC 1.1.1.38, 1.1.1.40, 4.1.1.-, 4.1.1.3
   H(+) + oxaloacetate <=> CO(2) + pyruvate  (intracellular)
   Genes: CAP2UW1_3917

16. ATP:oxaloacetate carboxy-lyase (transphosphorylating;phosphoenolpyruvate-forming), EC 4.1.1.49
   CO(2) + ADP + phosphoenolpyruvate <=> ATP + oxaloacetate  (intracellular)
   Genes: CAP2UW1_0771 or CAP2UW1_1298 or CAP2UW1_1517

17. Pyruvate:carbon-dioxide ligase (ADP-forming), EC 6.4.1.1
   pyruvate + ATP + bicarbonate <=> H(+) + oxaloacetate + ADP + phosphate  (intracellular)
   Genes: CAP2UW1_3917

18. (S)-malate:NADP+ oxidoreductase, EC 1.1.1.299, 1.1.1.82
   H(+) + oxaloacetate + NADPH <=> NADP(+) + (S)-malate  (intracellular)
   Genes: CAP2UW1_1299 or CAP2UW1_2380

19. ATP:pyruvate,phosphate phosphotransferase, EC 2.7.9.1
   pyruvate + ATP + phosphate <=> H(+) + diphosphate(3-) + AMP + phosphoenolpyruvate  (intracellular)
   Genes: CAP2UW1_2514 or MetaCyc_GHXL_2540_MONOMER

20. NTP:pyruvate O2-phosphotransferase, EC 2.7.1.40
   pyruvate + ribonucleoside triphosphate <=> ribonucleoside diphosphate + phosphoenolpyruvate  (intracellular)
   Genes: CAP2UW1_0821 or CAP2UW1_1860 or CAP2UW1_1890

21. ATP:pyruvate,water phosphotransferase, EC 2.7.9.2
   H2O + pyruvate + ATP <=> 2 H(+) + AMP + phosphoenolpyruvate + phosphate  (intracellular)
   Genes: CAP2UW1_0821 or CAP2UW1_1860 or CAP2UW1_1890

22. ATP:acetate adenylyltransferase, EC 6.2.1.1
   H(+) + acetate + ATP <=> diphosphate(3-) + acetyl AMP  (intracellular)
   Genes: CAP2UW1_2035 or CAP2UW1_2247 or CAP2UW1_3755

23. acetyl adenylate:CoA acetyltransferase, EC 6.2.1.1
   H(+) + AMP + acetyl-CoA(4-) <=> CoA + acetyl AMP  (intracellular)
   Genes: CAP2UW1_2035 or CAP2UW1_2247 or CAP2UW1_3755

24. diphosphate:acetate phosphotransferase, EC 2.7.2.12
   acetyl phosphate(2-) + phosphate <=> diphosphate(3-) + acetate  (intracellular)
   Genes: CAP2UW1_1515

25. ATP:acetate phosphotransferase, EC 2.7.2.1, 2.7.2.15
   acetyl phosphate(2-) + ADP <=> acetate + ATP  (intracellular)
   Genes: CAP2UW1_1515 or MetaCyc_GHXL_1521_MONOMER

26. Acetyl-CoA:propanoate CoA-transferase, EC 2.8.3.1
   acetate + propionyl-CoA(4-) <=> acetyl-CoA(4-) + propionate  (intracellular)
   Genes: CAP2UW1_0217 or CAP2UW1_1893

27. acetyl-CoA:3-methyl-2-oxobutanoate C-acetyltransferase (thioester-hydrolysing, carboxymethyl-forming), EC 2.3.3.13, 4.1.3.12
   H2O + acetyl-CoA(4-) + 3-methyl-2-oxobutanoate <=> H(+) + CoA + (2S)-2-isopropylmalate(2-)  (intracellular)
   Genes: CAP2UW1_1241 or CAP2UW1_2224 or CAP2UW1_4116 or MetaCyc_GHXL_4161_MONOMER or MetaCyc_GHXL_1250_MONOMER or MetaCyc_GHXL_2235_MONOMER

28. acetyl-CoA:2-oxoglutarate C-acetyltransferase (thioester-hydrolysing, carboxymethyl forming), EC 2.3.3.14, 4.1.3.21
   H2O + 2-oxoglutarate + acetyl-CoA(4-) <=> H(+) + (2R)-homocitrate + CoA  (intracellular)
   Genes: CAP2UW1_4375 or MetaCyc_GHXL_4418_MONOMER

29. acetyl-CoA:phosphate acetyltransferase, EC 2.3.1.8
   CoA + acetyl phosphate(2-) <=> acetyl-CoA(4-) + phosphate  (intracellular)
   Genes: CAP2UW1_1002 or MetaCyc_GHXL_1010_MONOMER

30. Acetyl-CoA:carbon-dioxide ligase (ADP-forming), EC 6.4.1.2
   H(+) + malonyl-CoA(5-) + ADP + phosphate <=> acetyl-CoA(4-) + ATP + bicarbonate  (intracellular)
   Genes: CAP2UW1_1232 or CAP2UW1_2098 or CAP2UW1_4142 or CAP2UW1_4143

31. Acetyl-CoA:formate C-acetyltransferase, EC 1.97.1.4, 2.3.1.54
   CoA + pyruvate <=> acetyl-CoA(4-) + formate  (intracellular)
   Genes: CAP2UW1_1838 or CAP2UW1_1839 or CAP2UW1_1840 or CAP2UW1_2390 or CAP2UW1_2510 or CAP2UW1_2511 or CAP2UW1_2512 or CAP2UW1_4249

32. Acetate:CoA ligase (ADP-forming), EC 6.2.1.13
   CoA + acetate + ATP <=> acetyl-CoA(4-) + ADP + phosphate  (intracellular)
   Genes: CAP2UW1_2035 or CAP2UW1_2247 or CAP2UW1_3755 or MetaCyc_GHXL_3789_MONOMER

33. acetaldehyde:NAD+ oxidoreductase (CoA-acetylating), EC 1.2.1.10
   H(+) + NADH(2-) + acetyl-CoA(4-) <=> CoA + acetaldehyde + NAD(+)  (intracellular)
   Genes: MetaCyc_GHXL_2245_MONOMER or MetaCyc_GHXL_4255_MONOMER

34. Acetaldehyde:NAD+ oxidoreductase, EC 1.17.1.4, 1.2.1.18, 1.2.1.19, 1.2.1.21, 1.2.1.22, 1.2.1.24, 1.2.1.28, 1.2.1.3, 1.2.1.31, 1.2.1.32, 1.2.1.36, 1.2.1.39, 1.2.1.41, 1.2.1.46, 1.2.1.47, 1.2.1.48, 1.2.1.5, 1.2.1.69, 1.2.1.8, 1.5.1.12
   H2O + acetaldehyde + NAD(+) <=> 2 H(+) + NADH(2-) + acetate  (intracellular)
   Genes: MetaCyc_GHXL_2245_MONOMER or MetaCyc_GHXL_4255_MONOMER

35. Acetyl phosphate phosphohydrolase, EC 3.6.1.7
   H2O + acetyl phosphate(2-) <=> H(+) + acetate + phosphate  (intracellular)
   Genes: CAP2UW1_3859

36. Acetyl-CoA hydrolase, EC 3.1.2.1
   H2O + acetyl-CoA(4-) <=> H(+) + CoA + acetate  (intracellular)
   Genes: MetaCyc_GHXL_496_MONOMER

37. enzyme N6-(dihydrolipoyl)lysine:NAD+ oxidoreductase, EC 1.8.1.4
   H(+) + NADH(2-) + Enzyme N6-(lipoyl)lysine <=> dihydrolipoylprotein + NAD(+)  (intracellular)
   Genes: CAP2UW1_1840 or CAP2UW1_2390 or CAP2UW1_4249 or CAP2UW1_2388 or CAP2UW1_2389 or CAP2UW1_2583 or CAP2UW1_2584 or CAP2UW1_1243 or CAP2UW1_1838 or CAP2UW1_1839 or CAP2UW1_2510 or CAP2UW1_2511 or CAP2UW1_2512

38. (R)-Lactaldehyde:NAD+ 2-oxidoreductase, EC 1.2.1.21, 1.2.1.23
   H2O + NAD(+) + (R)-lactaldehyde <=> 2 H(+) + NADH(2-) + (R)-lactate  (intracellular)

39. (R)-Lactate:ferricytochrome-c 2-oxidoreductase, EC 1.1.2.4
   2 H(+) + pyruvate + 2 ferrocytochrome c <=> 2 ferricytochrome c + (R)-lactate  (intracellular)
   Genes: CAP2UW1_3508

40. (R)-S-Lactoylglutathione hydrolase, EC 3.1.2.6
   H(+) + (R)-lactate + glutathione <=> (R)-S-lactoylglutathionate(1-) + H2O  (intracellular)
   Genes: CAP2UW1_3928 or MetaCyc_GHXL_3965_MONOMER

41. (R)-S-Lactoylglutathione methylglyoxal-lyase (isomerizing), EC 4.4.1.5
   methylglyoxal + glutathione <=> (R)-S-lactoylglutathionate(1-)  (intracellular)
   Genes: CAP2UW1_3617 or CAP2UW1_3704 or MetaCyc_GHXL_3650_MONOMER or MetaCyc_GHXL_3738_MONOMER

42. (R)-Lactate:NAD+ oxidoreductase, EC 1.1.1.28
   H(+) + NADH(2-) + pyruvate <=> (R)-lactate + NAD(+)  (intracellular)
   Genes: MetaCyc_GHXL_4254_MONOMER

43. Succinate:ubiquinone oxidoreductase, EC 1.3.5.1
   succinate(2-) + Ubiquinone <=> Ubiquinol + fumarate(2-)  (intracellular)
   Genes: CAP2UW1_0923 or CAP2UW1_0924 or CAP2UW1_0925 or CAP2UW1_0926 or CAP2UW1_2382 or CAP2UW1_2383 or CAP2UW1_2384 or CAP2UW1_2385